One subsystem of EMBL GEMs Parvularcula bermudensis HTCC2503, a genome-scale metabolic model of Parvularcula bermudensis HTCC2503: 15 reactions and 9 genes.
The model file names no subsystems; reactions are grouped by the subsystem or pathway that their identifiers have in BiGG, VMH, KEGG or MetaCyc, so a group may be only a fragment of its pathway.

1. 3-methylbutanoic acid transport via diffusion (extracellular to periplasm)
   3-Methylbutanoic acid [extracellular space] <-> 3-Methylbutanoic acid [periplasm]
   Genes: WP_013300586.1

2. 3OXOADPt LPAREN ex RPAREN
   3-Oxoadipate [extracellular space] <-> 3-Oxoadipate [periplasm]

3. 4-Hydroxybenzoate transport (extracellular)
   4-Hydroxybenzoate [extracellular space] <-> 4-Hydroxybenzoate [periplasm]
   Genes: WP_013300586.1

4. Butanol transport via diffusion (extracellular to periplasm)
   Butanol [extracellular space] <-> Butanol [periplasm]
   Genes: WP_013300586.1

5. Fe-enterobactin transport via ton system (extracellular)
   Fe-enterobactin [extracellular space] + H+ [periplasm] -> H+ [cytosol] + Fe-enterobactin [periplasm]
   Genes: WP_013299719.1 and WP_013299720.1 and WP_013300335.1 and WP_041534949.1

6. Guanine transport via diffusion (extracellular to periplasm)
   Guanine [extracellular space] <-> Guanine [periplasm]
   Genes: WP_013300586.1

7. 4-hydroxyphenylacetate transport via diffusion (extracellular to periplasm)
   4-Hydroxyphenylacetate [extracellular space] <-> 4-Hydroxyphenylacetate [periplasm]

8. KDO(2)-lipid IV A transport via vector (periplasm to extracellular)
   KDO(2)-lipid IV(A) [periplasm] -> KDO(2)-lipid IV(A) [extracellular space]

9. Oxalate:Formate antiporter (extracellular to periplasm)
   Oxalate [extracellular space] <-> Oxalate [periplasm]
   Genes: WP_013300586.1

10. Salmochelin S4 Fe III transport via ton system extracellular
   H+ [periplasm] + Salmochelin-S4-Fe-III [extracellular space] -> H+ [cytosol] + Salmochelin-S4-Fe-III [periplasm]
   Genes: (WP_013299719.1 and WP_013299720.1 and WP_013300335.1 and WP_013301206.1) or (WP_013299719.1 and WP_013299720.1 and WP_013300335.1 and WP_041534949.1)

11. Toluene  outer membrane porin transport
   Toluene [extracellular space] <-> Toluene [periplasm]
   Genes: WP_013300586.1

12. Novobiocin transport via diffusion (extracellular to periplasm)
   Novobiocin [extracellular space] <-> Novobiocin [periplasm]
   Genes: none (spontaneous)

13. Novobiocin transport via TolC system
   H+ [periplasm] + Novobiocin [periplasm] -> H+ [cytosol] + Novobiocin [extracellular space]
   Genes: WP_013300059.1 and WP_013301341.1 and WP_083811070.1

14. Rifampin transport via diffusion (extracellular to periplasm)
   Rifampin [extracellular space] <-> Rifampin [periplasm]
   Genes: none (spontaneous)

15. Rifampin transport via TolC system
   H+ [periplasm] + Rifampin [periplasm] -> H+ [cytosol] + Rifampin [extracellular space]
   Genes: WP_013300059.1 and WP_013301341.1 and WP_083811070.1

Genes: WP_013300586.1, WP_013299719.1, WP_013299720.1, WP_013300335.1, WP_041534949.1, WP_013300059.1, WP_013301341.1, WP_083811070.1, WP_013301206.1

Subsystem: Transport, Outer Membrane